# Syt9
Organism: Mus musculus (translated from human by orthology)
Evidence: text mining, prediction, high-throughput screens or automatic expansion of pathway diagrams; not curated as such by hand
Identifier: Q9R0N9
Protein name: Synaptotagmin-9

Text-mined or predicted regulation:
- Transcription factors without a cited paper, each regulates transcription of Syt9: Ctcf [HOCOMOCO, PAZAR, DoRothEA confidence C]; Egr1, Gata2, Hnf4a, Tfap2c [PAZAR, DoRothEA confidence D]